Organism: Rattus norvegicus

Inferred computationally, by protein orthology, from the curated human pathway; names of forms and residue numbers follow that pathway's proteins.

Steps in order:

Step 1: HCCS inserts heme into cytochrome c
Equation: Homologues of apo-CYCS + heme b → Homologues of Cytochrome c (reduced)
Compartment: mitochondrial inner membrane
Catalyst: Hccs, holocytochrome-c synthase activity (EC 4.4.1.17)
Where:
  Homologues of apo-CYCS = any of apo-CYCS homologue D3ZXV2, Cycsl2, apo-CYCS (Cycs)
  Homologues of Cytochrome c (reduced) = any of Cytochrome c (reduced) homologue D3ZXV2, Cycsl2 {heme-bis-L-cysteine at 15, heme-bis-L-cysteine at 18}, Cytochrome c (reduced) (Cycs)
  Cytochrome c (reduced) homologue D3ZXV2: with heme-bis-L-cysteine at 15, heme-bis-L-cysteine at 18
  Cytochrome c (reduced) (Cycs): with heme-bis-L-cysteine at 15, heme-bis-L-cysteine at 18
References, PMID: 17033964, 23150584
Leads to: step 2

Step 2: Electron transfer from reduced cytochrome c to molecular oxygen
Equation: O2 [mitochondrial matrix] + 12 H+ [mitochondrial matrix] + 4 Homologues of Cytochrome c (reduced) [mitochondrial inner membrane] → 2 H2O [mitochondrial matrix] + 8 H+ [mitochondrial intermembrane space] + 4 Homologues of Cytochrome c (oxidised) [mitochondrial inner membrane]
Catalyst: Cytochrome c oxidase [mitochondrial inner membrane], cytochrome-c oxidase activity (active unit: COX catalytic core) (EC 7.1.1.9)
Activators (+): Higd1c [mitochondrial inner membrane]
Negative regulators: Cytochrome c oxidase:CO [mitochondrial inner membrane]
Where:
  Homologues of Cytochrome c (oxidised) = any of Cytochrome c (oxidised) homologue D3ZXV2, Cycsl2 {heme-bis-L-cysteine at 15, heme-bis-L-cysteine at 18}, Cytochrome c (oxidised) (Cycs)
  Cytochrome c (oxidised) homologue D3ZXV2: with heme-bis-L-cysteine at 15, heme-bis-L-cysteine at 18
  Cytochrome c (oxidised) (Cycs): with heme-bis-L-cysteine at 15, heme-bis-L-cysteine at 18
  Cytochrome c oxidase = complex of COX5B:Zn2+, COX7A1,2,2L, COX7C, COX6C(1-75), COX6A:PE, COX4I1,2, COX5A, COX catalytic core, NDUFA4:CL, COX6B1,2, COX7B, COX8A,C
  COX5B:Zn2+ = complex of COX5B, Zn2+
  COX7A1,2,2L = any of COX7A1 (Capns1), COX7A2, COX7A2L
  COX6A:PE = complex of PE, COX6A1,2
  PE = phosphatidylethanolamine zwitterion
  COX6A1,2 = any of COX6A1, COX6A2
  COX4I1,2 = any of COX4I1, COX4I2
  COX catalytic core = complex of MT-CO3:PE:CL, MT-CO2:heme a:CuA:Mg2+, MT-CO1:heme a:heme a3:Cu2+:Mg2+:PE:CL
  MT-CO3:PE:CL = complex of PE, MT-CO3 (COX3), CL
  CL = cardiolipin
  MT-CO2:heme a:CuA:Mg2+ = complex of Mg2+, heme A, CuA, nascent MT-CO2 (COX2)
  heme A = ferroheme a(2-)
  CuA = complex of Cu2+, Cu1+
  Cu1+ = copper(1+)
  MT-CO1:heme a:heme a3:Cu2+:Mg2+:PE:CL = complex of PE, heme a3, Mg2+, heme A, Cu2+, nascent MT-CO1 (COX1), CL
  heme a3 = ferriheme a3(1-)
  NDUFA4:CL = complex of CL, B2RZD6
  COX6B1,2 = any of COX6B1, COX6B2
  COX8A,C = any of COX8A, COX8C
  Cytochrome c oxidase:CO = complex of Cytochrome c oxidase, CO
  CO = carbon monoxide
References, PMID: 11340051, 16760263, 7979252, 36255054, 17298220, 15223, 21958598
Leads to: step 3
Leads on, in another pathway, to: AAC1 imports a proton; Enzyme-bound ATP is released; UCP1 imports a proton

Step 3: Electron transfer from ubiquinol to cytochrome c of complex III
Equation: 2 CoQH2 [mitochondrial inner membrane] + 2 CoQ [mitochondrial inner membrane] + 2 H+ [mitochondrial matrix] + 2 Homologues of Cytochrome c (oxidised) [mitochondrial inner membrane] → 2 CoQH2 [mitochondrial inner membrane] + 2 CoQ [mitochondrial inner membrane] + 4 H+ [mitochondrial intermembrane space] + 2 Homologues of Cytochrome c (reduced) [mitochondrial inner membrane]
Catalyst: Cytochrome c reductase [mitochondrial inner membrane], quinol-cytochrome-c reductase activity (active unit: Complex III catalytic core) (EC 7.1.1.8)
Where:
  CoQH2 = ubiquinol-10
  CoQ = coenzyme Q10
  Cytochrome c reductase = complex of 2 Complex III monomer
  Complex III monomer = complex of UQCRC1, LOC120097699, UQCRC2, UQCRQ, UQCRB, Complex III catalytic core, UQCRH, UQCR10
  Complex III catalytic core = complex of CYC1:heme c, Cytochrome b-heme complex, holo-UQCRFS1(79-274)
  CYC1:heme c = complex of heme c, CYC1
  heme c = ferroheme c(2-)
  Cytochrome b-heme complex = complex of MT-CYB (CYTB), 2 heme b
  holo-UQCRFS1(79-274) = complex of 2Fe-2S, UQCRFS1(79-274) (Uqcrfs1)
References, PMID: 239860, 186667
Leads to: step 2, step 4, step 5
Leads on, in another pathway, to: AAC1 imports a proton; Enzyme-bound ATP is released; UCP1 imports a proton

Step 4: NADH enters the respiratory chain at Complex I
Equation: NADH [mitochondrial matrix] + CoQ [mitochondrial inner membrane] + 5 H+ [mitochondrial matrix] → NAD [mitochondrial matrix] + CoQH2 [mitochondrial inner membrane] + 4 H+ [mitochondrial intermembrane space]
Catalyst: Complex I [mitochondrial inner membrane], NADH dehydrogenase (ubiquinone) activity (active unit: NDUFV2:4Fe-4S) (EC 7.1.1.2)
Activators (+): COQ10A,B [mitochondrial inner membrane]
Where:
  Complex I = complex of 815kDa complex (-MCIA, NDUFAF3,4,5,6,7,TIMMDC1), FP subcomplex (-NDUFAF2), NDUFS5
  815kDa complex (-MCIA, NDUFAF3,4,5,6,7,TIMMDC1) = complex of Mt-nd5, 550kDa complex (-MCIA, NDUFAF3,4,5,6,7,TIMMDC1), Mt-nd4
  550kDa complex (-MCIA, NDUFAF3,4,5,6,7,TIMMDC1) = complex of 370 kDa subcomplex (-MCIA complex), 315kDa subcomplex (-NDUFAF3,4,5,6,7,TIMMDC1)
  370 kDa subcomplex (-MCIA complex) = complex of COA1:MT-ND2, D3ZZ21, Mt-nd6, TMEM186:MT-ND3
  COA1:MT-ND2 = complex of Mt-nd2, Ghost homologue of COA1
  TMEM186:MT-ND3 = complex of Mt-nd3, Tmem186
  315kDa subcomplex (-NDUFAF3,4,5,6,7,TIMMDC1) = complex of Mt-nd1, Intermediate 2 (-NDUFAF3,4,7,TIMMDC1)
  Intermediate 2 (-NDUFAF3,4,7,TIMMDC1) = complex of HP subcomplex, Intermediate 1 (-NDUFAF3,4,7, TIMMDC1)
  HP subcomplex = complex of Ndufa11, NDUFB1, NDUFA6, NDUFB3, NDUFA8, F7F9K9, Ndufa3-ps3, A0A0G2K9V1, A0A8I6B100, D3ZS75, NDUFB5, NDUFA5, Q5PQZ9, NDUFA10:FAD, Ndufa13 (Yjefn3)(2-144), NDUFB7, Ghost homologue of NDUFB9, A0A8I5ZYQ3, A0A8I5ZKJ3, D3ZQH7, Ndufb10, Ndufb11, phospho-Ndufab1
  NDUFA10:FAD = complex of FAD, Ndufa10
  phospho-Ndufab1: with O-phosphopantetheine-L-serine at 112
  Intermediate 1 (-NDUFAF3,4,7, TIMMDC1) = complex of NDUFS2:4Fe-4S, NDUFS3, NDUFS8:2x4Fe-4S, NDUFA9:FAD, NDUFS7:4Fe-4S
  NDUFS2:4Fe-4S = complex of NDUFS2, 4Fe-4S
  NDUFS8:2x4Fe-4S = complex of NDUFS8, 2 4Fe-4S
  NDUFA9:FAD = complex of FAD, NDUFA9
  NDUFS7:4Fe-4S = complex of 4Fe-4S, NDUFS7
  FP subcomplex (-NDUFAF2) = complex of NDUFS4, NDUFV2:4Fe-4S, Ndufa12, NDUFS1:2x4Fe-4S, NDUFV1:4Fe-4S:FMN, NDUFV3, NDUFS6
  NDUFV2:4Fe-4S = complex of NDUFV2, 4Fe-4S
  NDUFS1:2x4Fe-4S = complex of 2 4Fe-4S, NDUFS1
  NDUFV1:4Fe-4S:FMN = complex of 4Fe-4S, FMN, NDUFV1
  COQ10A,B = any of COQ10A, COQ10B
References, PMID: 15250827, 11695836, 23270816, 12837546, 16230336, 9878551, 12231006, 14741580
Follows, from another pathway: (S)-3-Hydroxyhexadecanoyl-CoA+NAD => 3-Oxopalmitoyl-CoA+NADH+H; (S)-3-Hydroxytetradecanoyl-CoA+NAD => 3-Oxotetradecanoyl-CoA+NADH+H; (S)-3-Hydroxydodecanoyl-CoA+NAD => 3-Oxododecanoyl-CoA+NADH+H; (S)-Hydroxydecanoyl-CoA+NAD => 3-Oxodecanoyl-CoA+NADH+H; (S)-Hydroxyoctanoyl-CoA+NAD => 3-Oxooctanoyl-CoA+NADH+H; (S)-Hydroxyhexanoyl-CoA+NAD => 3-Oxohexanoyl-CoA+NADH+H; (S)-Hydroxybutanoyl-CoA+NAD => Acetoacetyl-CoA+NADH+H; IDH3 complex decarboxylates isocitrate; NNT dimer transfers proton from NADPH to NAD+; OGDH dimer decarboxylates 2-OG; MDH2 dimer dehydrogenates MAL
Leads to: step 3
Leads on, in another pathway, to: AAC1 imports a proton; Enzyme-bound ATP is released; UCP1 imports a proton

Step 5: Transfer of electrons from ETF to ubiquinone by ETF-QO
Equation: CoQ [mitochondrial inner membrane] + ETF:FADH2 [mitochondrial matrix] → CoQH2 [mitochondrial inner membrane] + H+ [mitochondrial matrix] + ETF:FAD [mitochondrial matrix]
Catalyst: ETFDH [mitochondrial inner membrane], electron-transferring-flavoprotein dehydrogenase activity (EC 1.5.5.1)
Where:
  ETF:FADH2 = complex of ETFB, Etfa, FADH2, AMP
  ETF:FAD = complex of FAD, ETFB, Etfa, AMP
References, PMID: 4288886, 1327877
Leads to: step 3, step 6

Step 6: Reducing equivalents from beta-oxidation of fatty acids transfer to ETF
Equation: FADH2 + ETF:FAD → FAD + ETF:FADH2
Compartment: mitochondrial matrix
Catalyst: ETF:FAD, electron transfer activity
References, PMID: 10327278
Follows, from another pathway: palmitoyl-CoA+FAD => trans-Hexadec-2-enoyl-CoA+FADH2; myristoyl-CoA+FAD => trans-tetradec-2-enoyl-CoA+FADH2; lauroyl-CoA+FAD => 2-trans-Dodecenoyl-CoA+FADH2; Decanoyl-CoA+FAD => trans-Dec-2-enoyl-CoA+FADH2; Octanoyl-CoA+FAD => trans-Oct-2-enoyl-CoA+FADH2; Hexanoyl-CoA+FAD => trans-Hex-2-enoyl-CoA+FADH2; Butanoyl-CoA+FAD => Crotonoyl-CoA+FADH2
Leads to: step 5

Genes (sub-pathways included) (118): A0A0G2K9V1, A0A8I5ZKJ3, A0A8I5ZYQ3, A0A8I6B100, Acad9, B2RZD6, COX1, COX2, COX3, CYTB, Capns1, Coq10a, Coq10b, Cox18, Cox20, Cox4i1, Cox4i2, Cox5a, Cox5b, Cox6a1, Cox6a2, Cox6b1, Cox6b2, Cox6c, Cox7a2, Cox7a2l, Cox7b, Cox7c, Cox8a, Cox8c, Cyc1, Cycs, Cycsl2, D3ZQH7, D3ZS75, D3ZXV2, D3ZZ21, Dmac1, Dmac2, Ecsit, Etfa, Etfb, Etfdh, F7F9K9, Fxn, Got1, Got2, Hccs, Higd1c, Hscb, Hspa9, Iscu, LOC120097699, Lyrm2, Lyrm4, Lyrm7, Mdh1, Mdh2, ND1, ND2, ND3, ND4, ND5, ND6, Ndufa10, Ndufa11, Ndufa12, Ndufa3-ps3, Ndufa5, Ndufa6, Ndufa8, Ndufa9, Ndufab1, Ndufaf1, Ndufaf2, Ndufaf3, Ndufaf4, Ndufaf5, Ndufaf6, Ndufaf7, Ndufb1, Ndufb10, Ndufb11, Ndufb3, Ndufb5, Ndufb7, Ndufs1, Ndufs2, Ndufs3, Ndufs4, Ndufs5, Ndufs6, Ndufs7, Ndufs8, Ndufv1, Ndufv2, Ndufv3, Nfs1, Nubpl, Q5PQZ9, Slc25a11, Slc25a12, Slc25a13, Slc25a18, Slc25a22, Timmdc1, Tmem126b, Tmem177, Tmem186, Ttc19, Uqcr10, Uqcrb, Uqcrc1, Uqcrc2, Uqcrfs1, Uqcrh, Uqcrq, Yjefn3

These steps make up the pathway: Respiratory electron transport
Reactome R-RNO-611105; GO: respiratory electron transport chain (GO:0022904)

Parent pathway: Aerobic respiration and respiratory electron transport
Contains the pathways:
- Complex IV assembly
- Complex I biogenesis
- Malate-aspartate shuttle
- Complex III assembly

References, PMID: 2862839, 10647174